EMBL GEMs Sphingomonas hengshuiensis WHSC 8: Transport, Outer Membrane
Organism: Sphingomonas hengshuiensis WHSC 8
30 reactions and 8 genes.
The model file names no subsystems; reactions are grouped by the subsystem or pathway that their identifiers have in BiGG, VMH, KEGG or MetaCyc, so a group may be only a fragment of its pathway.

1. Ketogluconate transport via diffusion  extracellular to periplasm
   2-Dehydro-D-gluconate [extracellular space] ⇌ 2-Dehydro-D-gluconate [periplasm]

2. 3,4DHBZt2
   3,4-Dihydroxybenzoate [extracellular space] ⇌ 3,4-Dihydroxybenzoate [periplasm]

3. DHCINM transport via diffusion  extracellular to periplasm
   3,4-Dihydroxy-trans-cinnamate [extracellular space] ⇌ 3,4-Dihydroxy-trans-cinnamate [periplasm]

4. 3-methylbutanoic acid transport via diffusion (extracellular to periplasm)
   3-Methylbutanoic acid [extracellular space] ⇌ 3-Methylbutanoic acid [periplasm]
   Genes: WP_044335163.1

5. 4-hydroxybenzaldehyde transport via diffusion (extracellular to periplasm)
   4-Hydroxybenzaldehyde [extracellular space] ⇌ 4-Hydroxybenzaldehyde [periplasm]
   Genes: WP_044335163.1

6. 4-Hydroxybenzoate transport (extracellular)
   4-Hydroxybenzoate [extracellular space] ⇌ 4-Hydroxybenzoate [periplasm]
   Genes: WP_044335163.1

7. Arsenate transporter (extracellular to periplasm)
   Arsenate [extracellular space] ⇌ Arsenate [periplasm]
   Genes: WP_044335163.1

8. Butanol transport via diffusion (extracellular to periplasm)
   Butanol [extracellular space] ⇌ Butanol [periplasm]
   Genes: WP_044335163.1

9. Benzyl alcohol transport via diffusion (extraorganism to periplasm)
   Benzyl alcohol [periplasm] ⇌ Benzyl alcohol [extracellular space]
   Genes: WP_044335163.1

10. Benzoate transport via diffusion (extracellular to periplasm)
   Benzoate [extracellular space] ⇌ Benzoate [periplasm]
   Genes: WP_044335163.1

11. Conyferyl alcohol transport via diffusion  extracellular to periplasm
   Coniferol [extracellular space] ⇌ Coniferol [periplasm]

12. Fatty acid (dodecanoate) transport via facilitated irreversible diffusion (extracellular to periplasm)
   Dodecanoate (n-C12:0) [extracellular space] → Dodecanoate (n-C12:0) [periplasm]
   Genes: WP_044330426.1

13. Fe-enterobactin transport via ton system (extracellular)
   Fe-enterobactin [extracellular space] + H+ [periplasm] → H+ [cytosol] + Fe-enterobactin [periplasm]

14. Guanine transport via diffusion (extracellular to periplasm)
   Guanine [extracellular space] ⇌ Guanine [periplasm]
   Genes: WP_044335163.1

15. Hexadecanoate transport via facilitated irreversible diffusion (extracellular to periplasm)
   Hexadecanoate (n-C16:0) [extracellular space] → Hexadecanoate (n-C16:0) [periplasm]
   Genes: WP_044330426.1

16. Hexadecenoate transport via facilitated irreversible diffusion (extracellular to periplasm)
   Hexadecenoate (n-C16:1) [extracellular space] → Hexadecenoate (n-C16:1) [periplasm]
   Genes: WP_044330426.1

17. 4-hydroxyphenylacetate transport via diffusion (extracellular to periplasm)
   4-Hydroxyphenylacetate [extracellular space] ⇌ 4-Hydroxyphenylacetate [periplasm]
   Genes: WP_044329999.1 or WP_044331512.1

18. Isobutyrate transport via diffusion (extracellular to periplasm)
   Isobutyrate [extracellular space] ⇌ Isobutyrate [periplasm]
   Genes: WP_044335163.1

19. Octadecanoate transport via facilitated irreversible diffusion (extracellular to periplasm)
   Octadecanoate (n-C18:0) [extracellular space] → Octadecanoate (n-C18:0) [periplasm]
   Genes: WP_044330426.1

20. Octadecenoate (n-C18:1) transport via facilitated irreversible diffusion (extracellular to periplasm)
   Octadecenoate (n-C18:1) [extracellular space] → Octadecenoate (n-C18:1) [periplasm]
   Genes: WP_044330426.1

21. Oxalate:Formate antiporter (extracellular to periplasm)
   Oxalate [extracellular space] ⇌ Oxalate [periplasm]
   Genes: WP_044335163.1

22. Toluene  outer membrane porin transport
   Toluene [extracellular space] ⇌ Toluene [periplasm]
   Genes: WP_044335163.1

23. Tetradecanoate transport via facilitated irreversible diffusion (extracellular to periplasm)
   Tetradecanoate (n-C14:0) [extracellular space] → Tetradecanoate (n-C14:0) [periplasm]
   Genes: WP_044330426.1

24. Tetradecenoate transport via facilitated irreversible diffusion (extracellular to periplasm)
   Tetradecenoate (n-C14:1) [extracellular space] → Tetradecenoate (n-C14:1) [periplasm]
   Genes: WP_044330426.1

25. Vanillin transport via diffusion  extracellular to periplasm
   Vanillin [extracellular space] ⇌ Vanillin [periplasm]

26. Vanillate transport via diffusion  extracellular to periplasm
   Vanillate [extracellular space] ⇌ Vanillate [periplasm]

27. Novobiocin transport via diffusion (extracellular to periplasm)
   Novobiocin [extracellular space] ⇌ Novobiocin [periplasm]
   Genes: none (spontaneous)

28. Novobiocin transport via TolC system
   H+ [periplasm] + Novobiocin [periplasm] → H+ [cytosol] + Novobiocin [extracellular space]
   Genes: (WP_044331181.1 and WP_044334853.1 and WP_077228739.1) or (WP_044332891.1 and WP_044334853.1 and WP_077228739.1)

29. Rifampin transport via diffusion (extracellular to periplasm)
   Rifampin [extracellular space] ⇌ Rifampin [periplasm]
   Genes: none (spontaneous)

30. Rifampin transport via TolC system
   H+ [periplasm] + Rifampin [periplasm] → H+ [cytosol] + Rifampin [extracellular space]
   Genes: (WP_044331181.1 and WP_044334853.1 and WP_077228739.1) or (WP_044332891.1 and WP_044334853.1 and WP_077228739.1)

Genes: WP_044335163.1, WP_044330426.1, WP_044329999.1, WP_044331512.1, WP_044331181.1, WP_044334853.1, WP_077228739.1, WP_044332891.1